Organism: Zostera marina
Source: MapMan bin assignment (PLAZA 5.0)

Genes assigned to this bin (1):
- Zosma01g30720

MapMan bin: Protein modification > glycosylation > N-linked glycosylation > dolichol-phosphate-linked oligosaccharide precursor assembly > flippase (RFT1)
Identifier: 18.1.1.4.12
Parent bin: Protein modification > glycosylation > N-linked glycosylation > dolichol-phosphate-linked oligosaccharide precursor assembly
